Hydrogen sulfide biosynthesis in Algicella marina

Class: Sulfur metabolism. Proteins placed by automatic annotation (unreviewed entries).

Sub-pathway: sulfite from sulfate
Step 1 of 3: sulfate adenylyltransferase (EC 2.7.7.4); adenylyl-sulfate kinase (EC 2.7.1.25). Genes: cysC (GO499_16265, A0A6P1T553)
  sulfate + ATP + H(+) = adenosine 5'-phosphosulfate + diphosphate [RHEA:18133]
  adenosine 5'-phosphosulfate + ATP = 3'-phosphoadenylyl sulfate + ADP + H(+) [RHEA:24152]
